Cationic antimicrobial peptide (CAMP) resistance - Polymorphobacter sp. PAMC 29334
KEGG pathway poq01503
Organism: Polymorphobacter sp. PAMC 29334 (Prokaryotes > Bacteria > Alphaproteobacteria > Polymorphobacter)
Derived from the reference map by orthology, which does not show that the pathway is active here.
Only part of this genome's gene assignments is listed here.
Class: Human Diseases > Drug resistance: antimicrobial

Cationic antimicrobial peptides (CAMPs) play an important role in host defense against microbial infection and are key components of the innate immune response. These are found among all classes of life ranging from prokaryotes to humans. In addition to the natural peptides, thousands of synthetic variants have been produced. CAMPs weaken the integrity of the bacterial inner and outer membranes and subsequently kill bacterial cells. On the other hand, bacteria have developed a number of mechanisms against CAMPs. These resistance mechanisms include decreased affinity to CAMPs by substitution of anionic cell surface constituents with cationic molecules; biosynthesis and crosslinking of cell envelope components; external trapping mechanisms that bind or neutralize the CAMPs by direct secretion of proteins, or the release of CAMPs binding molecules from the host cell surface; membrane efflux pumps; and production of peptidases.

## Genes
KZX46_09245: Do family serine endopeptidase [K04771; EC 3.4.21.107]
